Acetoin degradation in Streptomyces lydicus

Class: Ketone degradation. Proteins placed by automatic annotation (unreviewed entries).

Other members. Genes: SL103_01455 (A0A1D7VEC7)
